AMP biosynthesis via salvage pathway in Labilibaculum manganireducens

Class: Purine metabolism. Proteins placed by automatic annotation (unreviewed entries).

Sub-pathway: AMP from ADP
Step 1 of 1: adenylate kinase (EC 2.7.4.3). Genes: adk (BZG01_20120, A0A2N3HSE8), adk (BZG01_09365, A0A2N3I9R0), adk (BZG01_01390, A0A2N3IF93)
  AMP + ATP = 2 ADP [RHEA:12973]

Sub-pathway: AMP from adenine
Step 1 of 1: adenine phosphoribosyltransferase (EC 2.4.2.7). Genes: apt (BZG01_08750, A0A2N3IA71)
  AMP + diphosphate = 5-phospho-alpha-D-ribose 1-diphosphate + adenine [RHEA:16609]
